LPS core biosynthesis in Psychrosphaera saromensis

Class: Bacterial outer membrane biogenesis. Proteins placed by automatic annotation (unreviewed entries).

Member: lipid IVA 3-deoxy-D-manno-octulosonic acid transferase (EC 2.4.99.12). Genes: BTO11_02990 (A0A2S7UT74)
  lipid IVA (E. coli) + CMP-3-deoxy-beta-D-manno-octulosonate = alpha-Kdo-(2->6)-lipid IVA (E. coli) + CMP + H(+) [RHEA:28066]
Member: 3-deoxy-D-manno-octulosonic acid kinase (EC 2.7.1.166). Genes: kdkA (BTO11_02995, A0A2S7URZ8)
  an alpha-Kdo-(2->6)-lipid IVA + ATP = a 4-O-phospho-alpha-Kdo-(2->6)-lipid IVA + ADP + H(+) [RHEA:74271]
